Reactions with no subsystem in Psychrobacter glaciei
Subsystem of Psychrobacter_glaciei_A18_bc62_testmultiplegenomes (TheMEMOLab/SalmonMicrobialGenomeAtlas_SMGA), a genome-scale metabolic model of Psychrobacter glaciei. It holds 18 reactions and 44 genes.

1. ATP synthase (four protons for one ATP), EC 3.6.3.14
   ADP [cytosol] + 4 H+ [extracellular space] + phosphate [cytosol] <=> ATP [cytosol] + H2O [cytosol] + 3 H+ [cytosol]
   Genes: Psychrobacter_glaciei_A18_bc62__testmultiplegenomes.RAST.CDS.2914 or Psychrobacter_glaciei_A18_bc62__testmultiplegenomes.RAST.CDS.2913 or (Psychrobacter_glaciei_A18_bc62__testmultiplegenomes.RAST.CDS.2918 and Psychrobacter_glaciei_A18_bc62__testmultiplegenomes.RAST.CDS.2915 and Psychrobacter_glaciei_A18_bc62__testmultiplegenomes.RAST.CDS.2917 and Psychrobacter_glaciei_A18_bc62__testmultiplegenomes.RAST.CDS.2910 and Psychrobacter_glaciei_A18_bc62__testmultiplegenomes.RAST.CDS.2919 and Psychrobacter_glaciei_A18_bc62__testmultiplegenomes.RAST.CDS.2916) or Psychrobacter_glaciei_A18_bc62__testmultiplegenomes.RAST.CDS.2912

2. cytochrome-c oxidase (2 protons)
   2 Ferrocytochrome C + 2 H+ + 0.5 O2 => 2 Ferricytochrome c + H2O  (cytosol)
   Genes: Psychrobacter_glaciei_A18_bc62__testmultiplegenomes.RAST.CDS.2406

3. cytochrome oxidase bd (ubiquinol-8: 2 protons)
   2 H+ [cytosol] + 0.5 O2 [cytosol] + Ubiquinol-8 [cytosol] => H2O [cytosol] + 2 H+ [extracellular space] + Ubiquinone-8 [cytosol]
   Genes: (Psychrobacter_glaciei_A18_bc62__testmultiplegenomes.RAST.CDS.665 and Psychrobacter_glaciei_A18_bc62__testmultiplegenomes.RAST.CDS.664) or (Psychrobacter_glaciei_A18_bc62__testmultiplegenomes.RAST.CDS.540 and Psychrobacter_glaciei_A18_bc62__testmultiplegenomes.RAST.CDS.539) or Psychrobacter_glaciei_A18_bc62__testmultiplegenomes.RAST.CDS.2587

4. Fe2 NAD oxidoreductase
   2 Fe2+ + H+ + NAD+ <=> 2 Fe3+ + NADH  (cytosol)

5. bio1
   0.00280616 10-Formyltetrahydrofolate + 0.00280616 2-Demethylmenaquinone 8 + 0.00280616 5-Methyltetrahydrofolate + 0.00280616 acyl carrier protein + 0.0250106 Peptidoglycan polymer (n subunits) + 0.00280616 Adenosylcobalamin + 0.427934 L-alanine + 0.00280616 S-Adenosyl-L-methionine + 0.246697 L-arginine + 0.200831 L-asparagine + 0.200831 L-aspartate + 40.1102 ATP + 0.00280616 Biotin + 0.00280616 calcium(2+) + 0.00280616 Chloride + 0.0311453 cardiolipin (tetraoctadecanoyl, n-C18:0) + 0.00280616 CoA + 0.00280616 Co2+ + 0.0250106 core oligosaccharide lipid A + 0.0841036 CTP + 0.00280616 Cu2+ + 0.0761465 L-cysteine + 0.0181366 dATP + 0.0139069 dCTP + 0.0139069 dGTP + DNA replication + 0.0181366 dTTP + 0.00280616 FAD + 0.00280616 Fe2+ + 0.00280616 Fe3+ + 0.00280616 FMN + 0.219088 L-glutamine + 0.219088 L-glutamate + 0.50987 Glycine + 0.00280616 Reduced glutathione + 0.135407 GTP + 35.5403 H2O + 0.0792636 L-histidine + 0.241799 L-isoleucine + 0.00280616 potassium + 0.375389 L-leucine + 0.285438 L-lysine + 0.127801 L-methionine + 0.00280616 magnesium + 0.00280616 Mn2+ + 0.00280616 Menaquinone 8 + 0.00280616 NAD+ + 0.00280616 NADP+ + 0.0311453 phosphatidylethanolamine (dioctadecanoyl, n-C18:0) + 0.0311453 Phosphatidylglycerol (dioctadecanoyl, n-C18:0) + 0.154519 L-phenylalanine + 0.00280616 Protoheme + 0.184355 L-proline + Protein biosynthesis + 0.00280616 Putrescine + 0.00280616 Pyridoxal 5-phosphate + 0.00280616 Ubiquinone-8 + 0.00280616 Riboflavin + RNA transcription + 0.179456 L-serine + 0.00280616 Siroheme + 0.00280616 sulfate + 0.00280616 Spermidine + 0.00280616 5,6,7,8-Tetrahydrofolate + 0.00280616 Thiamine diphosphate + 0.211073 L-threonine + 0.0472019 L-tryptophan + 0.120677 L-tyrosine + 0.00280616 UDP-N-acetyl-alpha-D-glucosamine(2-) + 0.0250106 Undecaprenyl diphosphate + 0.0908319 UTP + 0.352233 L-valine + 0.00280616 Zinc => 0.0250106 Peptidoglycan polymer (n-1 subunits) + 40 ADP + 0.00280616 apoprotein + Produced biomass + 0.00280616 Cobinamide + 0.00280616 5,6-Dimethylbenzimidazole + 40 H+ + 39.9972 phosphate + 0.484605 Diphosphate  (cytosol)

6. ferredoxin oxidoreductase
   Reduced ferredoxin + NADP+ <=> Oxidized ferredoxin + H+ + NADPH  (cytosol)
   Genes: Psychrobacter_glaciei_A18_bc62__testmultiplegenomes.RAST.CDS.690 or Psychrobacter_glaciei_A18_bc62__testmultiplegenomes.RAST.CDS.1918

7. hydrogenase (ubiquinone-8: 2 protons)
   Hydrogen [cytosol] + 2 H+ [cytosol] + Ubiquinone-8 [cytosol] => 2 H+ [extracellular space] + Ubiquinol-8 [cytosol]
   Genes: Psychrobacter_glaciei_A18_bc62__testmultiplegenomes.RAST.CDS.540

8. NADH dehydrogenase (ubiquinone-8 )
   H+ + NADH + Ubiquinone-8 => NAD+ + Ubiquinol-8  (cytosol)
   Genes: Psychrobacter_glaciei_A18_bc62__testmultiplegenomes.RAST.CDS.2614 or Psychrobacter_glaciei_A18_bc62__testmultiplegenomes.RAST.CDS.1143 or (Psychrobacter_glaciei_A18_bc62__testmultiplegenomes.RAST.CDS.2710 or Psychrobacter_glaciei_A18_bc62__testmultiplegenomes.RAST.CDS.2709) or Psychrobacter_glaciei_A18_bc62__testmultiplegenomes.RAST.CDS.1465

9. NADH dehydrogenase (ubiquinone-8 & 3.5 protons), EC 1.6.5.3
   4.5 H+ [cytosol] + NADH [cytosol] + Ubiquinone-8 [cytosol] => 3.5 H+ [extracellular space] + NAD+ [cytosol] + Ubiquinol-8 [cytosol]
   Genes: Psychrobacter_glaciei_A18_bc62__testmultiplegenomes.RAST.CDS.1921 and Psychrobacter_glaciei_A18_bc62__testmultiplegenomes.RAST.CDS.1933 and Psychrobacter_glaciei_A18_bc62__testmultiplegenomes.RAST.CDS.1924 and Psychrobacter_glaciei_A18_bc62__testmultiplegenomes.RAST.CDS.1923 and Psychrobacter_glaciei_A18_bc62__testmultiplegenomes.RAST.CDS.1919 and Psychrobacter_glaciei_A18_bc62__testmultiplegenomes.RAST.CDS.1930 and Psychrobacter_glaciei_A18_bc62__testmultiplegenomes.RAST.CDS.1931 and Psychrobacter_glaciei_A18_bc62__testmultiplegenomes.RAST.CDS.1931 and Psychrobacter_glaciei_A18_bc62__testmultiplegenomes.RAST.CDS.1925 and Psychrobacter_glaciei_A18_bc62__testmultiplegenomes.RAST.CDS.1922 and (Psychrobacter_glaciei_A18_bc62__testmultiplegenomes.RAST.CDS.1928 or Psychrobacter_glaciei_A18_bc62__testmultiplegenomes.RAST.CDS.1929 or Psychrobacter_glaciei_A18_bc62__testmultiplegenomes.RAST.CDS.1927) and Psychrobacter_glaciei_A18_bc62__testmultiplegenomes.RAST.CDS.1926 and Psychrobacter_glaciei_A18_bc62__testmultiplegenomes.RAST.CDS.1932 and Psychrobacter_glaciei_A18_bc62__testmultiplegenomes.RAST.CDS.1920

10. NADH dehydrogenase (demethylmenaquinone-8 & 0 protons)
   2-Demethylmenaquinone 8 + H+ + NADH => 2-Demethylmenaquinol 8 + NAD+  (cytosol)
   Genes: Psychrobacter_glaciei_A18_bc62__testmultiplegenomes.RAST.CDS.1143

11. Nitrate reductase (Ubiquinol-8)
   2 H+ [cytosol] + Nitrate [cytosol] + Ubiquinol-8 [cytosol] => H2O [cytosol] + 2 H+ [extracellular space] + Nitrite [cytosol] + Ubiquinone-8 [cytosol]
   Genes: Psychrobacter_glaciei_A18_bc62__testmultiplegenomes.RAST.CDS.1263 or Psychrobacter_glaciei_A18_bc62__testmultiplegenomes.RAST.CDS.1262

12. nitrite Reductase (NADH), EC 1.7.1.15, 1.7.1.4
   5 H+ + 3 NADH + Nitrite => 2 H2O + 3 NAD+ + Ammonium  (cytosol)
   Genes: (Psychrobacter_glaciei_A18_bc62__testmultiplegenomes.RAST.CDS.1268 or Psychrobacter_glaciei_A18_bc62__testmultiplegenomes.RAST.CDS.1267 or Psychrobacter_glaciei_A18_bc62__testmultiplegenomes.RAST.CDS.1264) and (Psychrobacter_glaciei_A18_bc62__testmultiplegenomes.RAST.CDS.1262 or Psychrobacter_glaciei_A18_bc62__testmultiplegenomes.RAST.CDS.1263) and Psychrobacter_glaciei_A18_bc62__testmultiplegenomes.RAST.CDS.1269

13. Nitrite reductase (NADP), EC 1.7.1.4
   5 H+ + 3 NADPH + Nitrite => 2 H2O + 3 NADP+ + Ammonium  (cytosol)
   Genes: Psychrobacter_glaciei_A18_bc62__testmultiplegenomes.RAST.CDS.1269 or (Psychrobacter_glaciei_A18_bc62__testmultiplegenomes.RAST.CDS.1264 or Psychrobacter_glaciei_A18_bc62__testmultiplegenomes.RAST.CDS.1268 or Psychrobacter_glaciei_A18_bc62__testmultiplegenomes.RAST.CDS.1267)

14. polyphosphate kinase
   ATP + Diphosphate => ADP + triphosphate(5-)  (cytosol)
   Genes: Psychrobacter_glaciei_A18_bc62__testmultiplegenomes.RAST.CDS.423

15. polyphosphate kinase
   ATP + phosphate <=> ADP + Diphosphate  (cytosol)
   Genes: Psychrobacter_glaciei_A18_bc62__testmultiplegenomes.RAST.CDS.423

16. cytochrome oxidase bd (menaquinol-8: 2 protons)
   2 H+ [cytosol] + Menaquinol 8 [cytosol] + 0.5 O2 [cytosol] => H2O [cytosol] + 2 H+ [extracellular space] + Menaquinone 8 [cytosol]
   Genes: Psychrobacter_glaciei_A18_bc62__testmultiplegenomes.RAST.CDS.539 or Psychrobacter_glaciei_A18_bc62__testmultiplegenomes.RAST.CDS.2587 or Psychrobacter_glaciei_A18_bc62__testmultiplegenomes.RAST.CDS.540 or Psychrobacter_glaciei_A18_bc62__testmultiplegenomes.RAST.CDS.664 or Psychrobacter_glaciei_A18_bc62__testmultiplegenomes.RAST.CDS.665

17. NADH dehydrogenase (menaquinone-8 & 0 protons)
   H+ + Menaquinone 8 + NADH => Menaquinol 8 + NAD+  (cytosol)
   Genes: Psychrobacter_glaciei_A18_bc62__testmultiplegenomes.RAST.CDS.1143

18. Nitrate reductase (Menaquinol-8)
   2 H+ [cytosol] + Menaquinol 8 [cytosol] + Nitrate [cytosol] => H2O [cytosol] + 2 H+ [extracellular space] + Menaquinone 8 [cytosol] + Nitrite [cytosol]
   Genes: (Psychrobacter_glaciei_A18_bc62__testmultiplegenomes.RAST.CDS.1262 or Psychrobacter_glaciei_A18_bc62__testmultiplegenomes.RAST.CDS.1263) or (Psychrobacter_glaciei_A18_bc62__testmultiplegenomes.RAST.CDS.1264 or Psychrobacter_glaciei_A18_bc62__testmultiplegenomes.RAST.CDS.1267 or Psychrobacter_glaciei_A18_bc62__testmultiplegenomes.RAST.CDS.1268)

Genes: Psychrobacter_glaciei_A18_bc62__testmultiplegenomes.RAST.CDS.2914, Psychrobacter_glaciei_A18_bc62__testmultiplegenomes.RAST.CDS.2913, Psychrobacter_glaciei_A18_bc62__testmultiplegenomes.RAST.CDS.2918, Psychrobacter_glaciei_A18_bc62__testmultiplegenomes.RAST.CDS.2915, Psychrobacter_glaciei_A18_bc62__testmultiplegenomes.RAST.CDS.2917, Psychrobacter_glaciei_A18_bc62__testmultiplegenomes.RAST.CDS.2910, Psychrobacter_glaciei_A18_bc62__testmultiplegenomes.RAST.CDS.2919, Psychrobacter_glaciei_A18_bc62__testmultiplegenomes.RAST.CDS.2916, Psychrobacter_glaciei_A18_bc62__testmultiplegenomes.RAST.CDS.2912, Psychrobacter_glaciei_A18_bc62__testmultiplegenomes.RAST.CDS.2406, Psychrobacter_glaciei_A18_bc62__testmultiplegenomes.RAST.CDS.665, Psychrobacter_glaciei_A18_bc62__testmultiplegenomes.RAST.CDS.664, Psychrobacter_glaciei_A18_bc62__testmultiplegenomes.RAST.CDS.540, Psychrobacter_glaciei_A18_bc62__testmultiplegenomes.RAST.CDS.539, Psychrobacter_glaciei_A18_bc62__testmultiplegenomes.RAST.CDS.2587, Psychrobacter_glaciei_A18_bc62__testmultiplegenomes.RAST.CDS.690, Psychrobacter_glaciei_A18_bc62__testmultiplegenomes.RAST.CDS.1918, Psychrobacter_glaciei_A18_bc62__testmultiplegenomes.RAST.CDS.1143, Psychrobacter_glaciei_A18_bc62__testmultiplegenomes.RAST.CDS.2614, Psychrobacter_glaciei_A18_bc62__testmultiplegenomes.RAST.CDS.2710, Psychrobacter_glaciei_A18_bc62__testmultiplegenomes.RAST.CDS.2709, Psychrobacter_glaciei_A18_bc62__testmultiplegenomes.RAST.CDS.1465, Psychrobacter_glaciei_A18_bc62__testmultiplegenomes.RAST.CDS.1921, Psychrobacter_glaciei_A18_bc62__testmultiplegenomes.RAST.CDS.1933, Psychrobacter_glaciei_A18_bc62__testmultiplegenomes.RAST.CDS.1924, Psychrobacter_glaciei_A18_bc62__testmultiplegenomes.RAST.CDS.1923, Psychrobacter_glaciei_A18_bc62__testmultiplegenomes.RAST.CDS.1919, Psychrobacter_glaciei_A18_bc62__testmultiplegenomes.RAST.CDS.1930, Psychrobacter_glaciei_A18_bc62__testmultiplegenomes.RAST.CDS.1931, Psychrobacter_glaciei_A18_bc62__testmultiplegenomes.RAST.CDS.1925, Psychrobacter_glaciei_A18_bc62__testmultiplegenomes.RAST.CDS.1922, Psychrobacter_glaciei_A18_bc62__testmultiplegenomes.RAST.CDS.1928, Psychrobacter_glaciei_A18_bc62__testmultiplegenomes.RAST.CDS.1929, Psychrobacter_glaciei_A18_bc62__testmultiplegenomes.RAST.CDS.1927, Psychrobacter_glaciei_A18_bc62__testmultiplegenomes.RAST.CDS.1926, Psychrobacter_glaciei_A18_bc62__testmultiplegenomes.RAST.CDS.1932, Psychrobacter_glaciei_A18_bc62__testmultiplegenomes.RAST.CDS.1920, Psychrobacter_glaciei_A18_bc62__testmultiplegenomes.RAST.CDS.1263, Psychrobacter_glaciei_A18_bc62__testmultiplegenomes.RAST.CDS.1262, Psychrobacter_glaciei_A18_bc62__testmultiplegenomes.RAST.CDS.1264, Psychrobacter_glaciei_A18_bc62__testmultiplegenomes.RAST.CDS.1267, Psychrobacter_glaciei_A18_bc62__testmultiplegenomes.RAST.CDS.1268, Psychrobacter_glaciei_A18_bc62__testmultiplegenomes.RAST.CDS.1269, Psychrobacter_glaciei_A18_bc62__testmultiplegenomes.RAST.CDS.423